Aminoacyl-tRNA synthetases in Hydrogenophilus thermoluteolus TH-1

Genome GCF_003574215.1 (Other_Proteobacteria); 22 of 26 orthologous groups present.

- AlaS, Alanyl-tRNA synthetase (COG0013; EC 6.1.1.7): HPTL_RS07520 (WP_119335434.1, 867 aa)
  tRNA(Ala) + L-alanine + ATP = L-alanyl-tRNA(Ala) + AMP + diphosphate
- ArgS, Arginyl-tRNA synthetase (COG0018; EC 6.1.1.19): HPTL_RS10560 (WP_119335940.1, 603 aa)
  tRNA(Arg) + L-arginine + ATP = L-arginyl-tRNA(Arg) + AMP + diphosphate
- AspS, Aspartyl-tRNA synthetase (COG0173; EC 6.1.1.12): HPTL_RS06570 (WP_119335269.1, 596 aa)
  tRNA(Asp) + L-aspartate + ATP = L-aspartyl-tRNA(Asp) + AMP + diphosphate
- CysS, Cysteinyl-tRNA synthetase (COG0215; EC 6.1.1.16): HPTL_RS11385 (WP_170141346.1, 597 aa)
  tRNA(Cys) + L-cysteine + ATP = L-cysteinyl-tRNA(Cys) + AMP + diphosphate
- GatA, Asp-tRNAAsn/Glu-tRNAGln amidotransferase A subunit or related amidase (COG0154; EC 6.3.5.7): HPTL_RS00500 (WP_119334222.1, 493 aa)
  L-glutamyl-tRNA(Gln) + L-glutamine + ATP + H2O = L-glutaminyl-tRNA(Gln) + L-glutamate + ADP + phosphate + H(+)
- GatB, Asp-tRNAAsn/Glu-tRNAGln amidotransferase B subunit (COG0064): HPTL_RS00495 (WP_119334221.1, 486 aa)
- GatC, Asp-tRNAAsn/Glu-tRNAGln amidotransferase C subunit (COG0721): HPTL_RS00505 (WP_119336000.1, 96 aa)
- GlyS, Glycyl-tRNA synthetase beta subunit (COG0751; EC 6.1.1.14): HPTL_RS03500 (WP_119334737.1, 697 aa)
  tRNA(Gly) + glycine + ATP = glycyl-tRNA(Gly) + AMP + diphosphate
- GlyQ, Glycyl-tRNA synthetase alpha subunit (COG0752; EC 6.1.1.14): HPTL_RS03495 (WP_119334736.1, 303 aa)
  tRNA(Gly) + glycine + ATP = glycyl-tRNA(Gly) + AMP + diphosphate
- HisS, Histidyl-tRNA synthetase (COG0124; EC 6.1.1.21): HPTL_RS02210 (WP_119334514.1, 435 aa)
  tRNA(His) + L-histidine + ATP = L-histidyl-tRNA(His) + AMP + diphosphate + H(+)
- IleS, Isoleucyl-tRNA synthetase (COG0060; EC 6.1.1.5): HPTL_RS01660 (WP_119334418.1, 945 aa)
  tRNA(Ile) + L-isoleucine + ATP = L-isoleucyl-tRNA(Ile) + AMP + diphosphate
- LeuS, Leucyl-tRNA synthetase (COG0495; EC 6.1.1.4): HPTL_RS08015 (WP_119335522.1, 878 aa)
  tRNA(Leu) + L-leucine + ATP = L-leucyl-tRNA(Leu) + AMP + diphosphate
- LysU, Lysyl-tRNA synthetase (class II) (COG1190; EC 6.1.1.6): HPTL_RS04575 (WP_119336080.1, 501 aa)
  tRNA(Lys) + L-lysine + ATP = L-lysyl-tRNA(Lys) + AMP + diphosphate
- MetG, Methionyl-tRNA synthetase (COG0143; EC 6.1.1.10): HPTL_RS07435 (WP_119335417.1, 731 aa)
  tRNA(Met) + L-methionine + ATP = L-methionyl-tRNA(Met) + AMP + diphosphate
- PheS, Phenylalanyl-tRNA synthetase alpha subunit (COG0016; EC 6.1.1.20): HPTL_RS02585 (WP_119334581.1, 338 aa)
  tRNA(Phe) + L-phenylalanine + ATP = L-phenylalanyl-tRNA(Phe) + AMP + diphosphate + H(+)
- PheT, Phenylalanyl-tRNA synthetase beta subunit (COG0072; EC 6.1.1.20): HPTL_RS02590 (WP_119334582.1, 823 aa)
  tRNA(Phe) + L-phenylalanine + ATP = L-phenylalanyl-tRNA(Phe) + AMP + diphosphate + H(+)
- ProS, Prolyl-tRNA synthetase (COG0442; EC 6.1.1.15): HPTL_RS08520 (WP_119335601.1, 578 aa)
  tRNA(Pro) + L-proline + ATP = L-prolyl-tRNA(Pro) + AMP + diphosphate
- SerS, Seryl-tRNA synthetase (COG0172; EC 6.1.1.11): HPTL_RS03345 (WP_119334711.1, 431 aa)
  (1) tRNA(Ser) + L-serine + ATP = L-seryl-tRNA(Ser) + AMP + diphosphate + H(+). (2) tRNA(Sec) + L-serine + ATP = L-seryl-tRNA(Sec) + AMP + diphosphate + H(+)
- TrpS, Tryptophanyl-tRNA synthetase (COG0180; EC 6.1.1.2): HPTL_RS05295 (WP_119336093.1, 400 aa)
  tRNA(Trp) + L-tryptophan + ATP = L-tryptophyl-tRNA(Trp) + AMP + diphosphate + H(+)
- TyrS, Tyrosyl-tRNA synthetase (COG0162; EC 6.1.1.1): HPTL_RS00320 (WP_119334187.1, 428 aa)
  tRNA(Tyr) + L-tyrosine + ATP = L-tyrosyl-tRNA(Tyr) + AMP + diphosphate + H(+)
- ThrS, Threonyl-tRNA synthetase (COG0441; EC 6.1.1.3): HPTL_RS02565 (WP_119336036.1, 639 aa)
  tRNA(Thr) + L-threonine + ATP = L-threonyl-tRNA(Thr) + AMP + diphosphate + H(+)
- ValS, Valyl-tRNA synthetase (COG0525; EC 6.1.1.9): HPTL_RS07010 (WP_119335345.1, 951 aa)
  tRNA(Val) + L-valine + ATP = L-valyl-tRNA(Val) + AMP + diphosphate
Not found in this genome: AsnS (COG0017), GRS1 (COG0423), LysS (COG1384), SepRS (COG2024)
